Ubiquinone biosynthesis in Wallemia ichthyophaga EXF-994

Class: Cofactor biosynthesis. Proteins placed by automatic annotation (unreviewed entries).

Member: 2-methoxy-6-polyprenyl-1,4-benzoquinol methylase (EC 2.1.1.201). Genes: COQ5 (J056_003499, R9AL45)
  a 2-methoxy-6-(all-trans-polyprenyl)benzene-1,4-diol + S-adenosyl-L-methionine = a 5-methoxy-2-methyl-3-(all-trans-polyprenyl)benzene-1,4-diol + S-adenosyl-L-homocysteine + H(+) [RHEA:28286]
Member: 4-hydroxybenzoate polyprenyltransferase (EC 2.5.1.39). Genes: J056_003963 (R9AHR2)
  an all-trans-polyprenyl diphosphate + 4-hydroxybenzoate = a 4-hydroxy-3-(all-trans-polyprenyl)benzoate + diphosphate [RHEA:44504]
Member: 4-hydroxy-3-methoxy-5-polyprenylbenzoate decarboxylase (EC 4.1.1.130). Genes: COQ4 (J056_000434, R9AEJ2)
  a 4-hydroxy-3-methoxy-5-(all-trans-polyprenyl)benzoate + H(+) = a 2-methoxy-6-(all-trans-polyprenyl)phenol + CO2 [RHEA:81179]
Member: 2-methoxy-6-polyprenylphenol 4-hydroxylase (EC 1.14.15.46); 4-hydroxy-3-polyprenylbenzoate 5-hydroxylase (EC 1.14.15.45). Genes: COQ6 (J056_004417, R9ALY0)
  a 2-methoxy-6-(all-trans-polyprenyl)phenol + 2 reduced [2Fe-2S]-[ferredoxin] + O2 + 2 H(+) = a 2-methoxy-6-(all-trans-polyprenyl)benzene-1,4-diol + 2 oxidized [2Fe-2S]-[ferredoxin] + H2O [RHEA:81183]
  a 4-hydroxy-3-(all-trans-polyprenyl)benzoate + 2 reduced [2Fe-2S]-[ferredoxin] + O2 + 2 H(+) = a 3,4-dihydroxy-5-(all-trans-polyprenyl)benzoate + 2 oxidized [2Fe-2S]-[ferredoxin] + H2O [RHEA:81195]
